A KEGG organism pathway
Organism: Clostridium gelidum (Prokaryotes > Bacteria > Clostridia > Clostridium)
Projected from a reference pathway through KEGG orthologs, so not all of it need apply to this organism.

[Reaction sequence 1]
(1) D-Ribulose 5-phosphate + Formaldehyde <=> D-arabino-Hex-3-ulose 6-phosphate (R05338, EC 4.1.2.43). Catalysed by 3-hexulose-6-phosphate synthase: psyc5s11_51560.
(2) D-arabino-Hex-3-ulose 6-phosphate <=> D-Fructose 6-phosphate (R05339, EC 5.3.1.27). Catalysed by 6-phospho-3-hexuloisomerase: psyc5s11_51550.
(3) D-Fructose 6-phosphate => D-Fructose 1,6-bisphosphate. ATP + D-Fructose 6-phosphate <=> ADP + D-Fructose 1,6-bisphosphate (R00756, EC 2.7.1.11). Catalysed by 6-phosphofructokinase 1: pfkA_2 (psyc5s11_51850); ATP-dependent phosphofructokinase / diphosphate-dependent phosphofructokinase: pfp (psyc5s11_08930), pfkA_1 (psyc5s11_44180).
(4) D-Fructose 1,6-bisphosphate <=> D-Glyceraldehyde 3-phosphate. D-Fructose 1,6-bisphosphate <=> Glycerone phosphate + D-Glyceraldehyde 3-phosphate (R01068, EC 4.1.2.13). Catalysed by fructose-bisphosphate aldolase, class I: fda (psyc5s11_32610); fructose-bisphosphate aldolase, class II: fba (psyc5s11_02700), psyc5s11_24430.

[Reaction sequence 2]
(1) 3-Phospho-D-glycerate => 3-Phosphonooxypyruvate. 3-Phospho-D-glycerate + NAD+ <=> 3-Phosphonooxypyruvate + NADH + H+ (R01513, EC 1.1.1.95). Catalysed by D-3-phosphoglycerate dehydrogenase / 2-oxoglutarate reductase: serA (psyc5s11_52770).
(2) 3-Phosphonooxypyruvate => O-Phospho-L-serine. O-Phospho-L-serine + 2-Oxoglutarate <=> 3-Phosphonooxypyruvate + L-Glutamate (R04173, EC 2.6.1.52). Catalysed by phosphoserine aminotransferase: psyc5s11_11970, psyc5s11_54380.
(3) O-Phospho-L-serine => L-Serine. O-Phospho-L-serine + H2O <=> L-Serine + Orthophosphate (R00582, EC 3.1.3.3). Catalysed by phosphoserine phosphatase: psyc5s11_28930.

[Further reactions]
Glycine => L-Serine. 5,10-Methylenetetrahydrofolate + Glycine + H2O <=> Tetrahydrofolate + L-Serine (R00945, EC 2.1.2.1). Catalysed by glycine hydroxymethyltransferase: glyA (psyc5s11_23660).
2-Phospho-D-glycerate <=> Phosphoenolpyruvate. 2-Phospho-D-glycerate <=> Phosphoenolpyruvate + H2O (R00658, EC 4.2.1.11). Catalysed by enolase 1/2/3: eno (psyc5s11_09130).
Acetate <=> Acetyl phosphate. ATP + Acetate <=> ADP + Acetyl phosphate (R00315, EC 2.7.2.1). Catalysed by acetate kinase: ackA (psyc5s11_41330).
Acetyl phosphate <=> Acetyl-CoA. Acetyl-CoA + Orthophosphate <=> CoA + Acetyl phosphate (R00230, EC 2.3.1.8). Catalysed by phosphate acetyltransferase: eutD (psyc5s11_41340).
(2R)-O-Phospho-3-sulfolactate => (2R)-3-Sulfolactate. (2R)-O-Phospho-3-sulfolactate + H2O <=> (2R)-3-Sulfolactate + Orthophosphate (R05789, EC 3.1.3.71). Catalysed by 2-phosphosulfolactate phosphatase: comB (psyc5s11_00410).
D-Fructose 1,6-bisphosphate => D-Fructose 6-phosphate. D-Fructose 1,6-bisphosphate + H2O <=> D-Fructose 6-phosphate + Orthophosphate (R00762, EC 3.1.3.11). Catalysed by fructose-1,6-bisphosphatase III: fbp (psyc5s11_10150).
CO2 <=> CO. CO + H2O + 2 Oxidized ferredoxin <=> CO2 + 2 Reduced ferredoxin + 2 H+ (R07157, EC 1.2.7.4). Catalysed by anaerobic carbon-monoxide dehydrogenase iron sulfur subunit: psyc5s11_25110.
L-Serine => 5,10-Methylenetetrahydromethanopterin. L-Serine + 5,6,7,8-Tetrahydromethanopterin <=> 5,10-Methylenetetrahydromethanopterin + Glycine + H2O (R09099, EC 2.1.2.1). Catalysed by glycine hydroxymethyltransferase: glyA.
2-Phospho-D-glycerate <=> 3-Phospho-D-glycerate (R01518, EC 5.4.2.11, 5.4.2.12). Catalysed by 2,3-bisphosphoglycerate-dependent phosphoglycerate mutase: gpmA (psyc5s11_22550); 2,3-bisphosphoglycerate-independent phosphoglycerate mutase: gpmI (psyc5s11_09110).

The pathway described above: Methane metabolism - Clostridium gelidum
KEGG pathway cgel00680
Class: Metabolism > Energy metabolism

[Modules complete in this genome]
Serine biosynthesis, glycerate-3P => serine (M00020)
Formaldehyde assimilation, ribulose monophosphate pathway (M00345)
